L-histidine biosynthesis in Parazoarcus communis

Class: Amino-acid biosynthesis. Proteins placed by automatic annotation (unreviewed entries).

Sub-pathway: L-histidine from 5-phospho-alpha-D-ribose 1-diphosphate
Step 1 of 9: ATP phosphoribosyltransferase (EC 2.4.2.17). Genes: hisG (CEW83_10830, A0A2U8GX13)
  1-(5-phospho-beta-D-ribosyl)-ATP + diphosphate = 5-phospho-alpha-D-ribose 1-diphosphate + ATP [RHEA:18473]
Step 2 of 9: phosphoribosyl-ATP diphosphatase (EC 3.6.1.31). Genes: hisE (CEW83_10790, A0A2U8GPV2)
  1-(5-phospho-beta-D-ribosyl)-ATP + H2O = 1-(5-phospho-beta-D-ribosyl)-5'-AMP + diphosphate + H(+) [RHEA:22828]
Step 3 of 9: phosphoribosyl-AMP cyclohydrolase (EC 3.5.4.19); phosphoribosyl-ATP diphosphatase (EC 3.6.1.31). Genes: hisI (CEW83_10795, A0A2U8GZ35)
  1-(5-phospho-beta-D-ribosyl)-5'-AMP + H2O = 1-(5-phospho-beta-D-ribosyl)-5-[(5-phospho-beta-D-ribosylamino)methylideneamino]imidazole-4-carboxamide [RHEA:20049]
  1-(5-phospho-beta-D-ribosyl)-ATP + H2O = 1-(5-phospho-beta-D-ribosyl)-5'-AMP + diphosphate + H(+) [RHEA:22828]
Step 4 of 9: 1-(5-phosphoribosyl)-5-[(5-phosphoribosylamino)methylideneamino]imidazole-4-carboxamide isomerase (EC 5.3.1.16). Genes: hisA (CEW83_10805, A0A2U8GXL2)
  1-(5-phospho-beta-D-ribosyl)-5-[(5-phospho-beta-D-ribosylamino)methylideneamino]imidazole-4-carboxamide = 5-[(5-phospho-1-deoxy-D-ribulos-1-ylimino)methylamino]-1-(5-phospho-beta-D-ribosyl)imidazole-4-carboxamide [RHEA:15469]
Step 5 of 9: imidazole glycerol-phosphate synthase (EC 4.3.2.10). Genes: hisF (CEW83_10800, A0A2U8GR36)
  5-[(5-phospho-1-deoxy-D-ribulos-1-ylimino)methylamino]-1-(5-phospho-beta-D-ribosyl)imidazole-4-carboxamide + L-glutamine = D-erythro-1-(imidazol-4-yl)glycerol 3-phosphate + 5-amino-1-(5-phospho-beta-D-ribosyl)imidazole-4-carboxamide + L-glutamate + H(+) [RHEA:24793]
Step 5 of 9: imidazole glycerol-phosphate synthase (EC 4.3.2.10); glutaminase (EC 3.5.1.2). Genes: hisH (CEW83_10810, A0A2U8GT18)
  5-[(5-phospho-1-deoxy-D-ribulos-1-ylimino)methylamino]-1-(5-phospho-beta-D-ribosyl)imidazole-4-carboxamide + L-glutamine = D-erythro-1-(imidazol-4-yl)glycerol 3-phosphate + 5-amino-1-(5-phospho-beta-D-ribosyl)imidazole-4-carboxamide + L-glutamate + H(+) [RHEA:24793]
  L-glutamine + H2O = L-glutamate + NH4(+) [RHEA:15889]
Step 6 of 9: imidazoleglycerol-phosphate dehydratase (EC 4.2.1.19). Genes: hisB (CEW83_10815, A0A2U8GXE7)
  D-erythro-1-(imidazol-4-yl)glycerol 3-phosphate = 3-(imidazol-4-yl)-2-oxopropyl phosphate + H2O [RHEA:11040]
Step 7 of 9: histidinol-phosphate transaminase (EC 2.6.1.9). Genes: hisC (CEW83_00545, A0A2U8GL67), hisC (CEW83_10820, A0A2U8GRM8)
  L-histidinol phosphate + 2-oxoglutarate = 3-(imidazol-4-yl)-2-oxopropyl phosphate + L-glutamate [RHEA:23744]
Step 9 of 9: histidinol dehydrogenase (EC 1.1.1.23). Genes: hisD (CEW83_10825, A0A2U8GX92)
  L-histidinol + 2 NAD(+) + H2O = L-histidine + 2 NADH + 3 H(+) [RHEA:20641]

Not placed at a step:
Other members. Genes: hisZ (CEW83_19100, A0A2U8GTN4)
